Organism: Sus scrofa

Inferred computationally, by protein orthology, from the curated human pathway; names of forms and residue numbers follow that pathway's proteins.

Steps (the source gives no order):

Reaction 1: Arachidonate is hydroxylated to 16-HETE by CYP(1)
O2 + NADPH + AA + H+ => 16-HETE + H2O + NADP+
Takes place in: endoplasmic reticulum lumen
Catalyst: CYP(1) [endoplasmic reticulum membrane], monooxygenase activity
Where:
  AA = arachidonate
  CYP(1) = any of CYP1A1, CYP1A2, CYP1B1
References, PMID: 15258110
Follows, from another pathway: PLA2G4A (cPLA2) hydrolyzes phosphatidylcholine

Reaction 2: Arachidonate is hydroxylated to 19-HETE by CYP(2)
O2 + NADPH + AA + H+ => 19-HETE + H2O + NADP+
Takes place in: endoplasmic reticulum lumen
Catalyst: CYP(2) [endoplasmic reticulum membrane], monooxygenase activity
Where:
  CYP(2) = any of CYP1A1, CYP1A2, CYP1B1, CYP4A11 (CYP4A24), CYP2U1
References, PMID: 15258110, 14660610, 15611369, 9435160
Follows, from another pathway: PLA2G4A (cPLA2) hydrolyzes phosphatidylcholine

Reaction 3: Arachidonate is hydroxylated to 20-HETE by CYP(3)
O2 + NADPH + AA + H+ => 20-HETE + H2O + NADP+
Takes place in: endoplasmic reticulum lumen
Catalyst: CYP(3) [endoplasmic reticulum membrane], monooxygenase activity
Where:
  CYP(3) = any of CYP1A1, CYP1A2, CYP1B1, CYP4A11 (CYP4A24), CYP2U1, Homologues of CYP4F2
  Homologues of CYP4F2 = any of CYP4F2 (LOC110259329), CYP4F3 (LOC110259328), CYP4F2 (CYP4F52)
References, PMID: 15258110, 14660610, 15611369, 9618440, 12432928
Follows, from another pathway: PLA2G4A (cPLA2) hydrolyzes phosphatidylcholine

Reaction 4: Arachidonate is hydroxylated to 17-HETE by CYP(1)
O2 + NADPH + AA + H+ => H2O + NADP+ + 17-HETE
Takes place in: endoplasmic reticulum lumen
Catalyst: CYP(1) [endoplasmic reticulum membrane], monooxygenase activity
References, PMID: 15258110
Follows, from another pathway: PLA2G4A (cPLA2) hydrolyzes phosphatidylcholine

Reaction 5: Arachidonate is hydroxylated to 18-HETE by CYP(1)
O2 + NADPH + AA + H+ => H2O + 18-HETE + NADP+
Takes place in: endoplasmic reticulum lumen
Catalyst: CYP(1) [endoplasmic reticulum membrane], monooxygenase activity
References, PMID: 15258110
Follows, from another pathway: PLA2G4A (cPLA2) hydrolyzes phosphatidylcholine

Genes (8): CYP1A1, CYP1A2, CYP1B1, CYP2U1, CYP4A24, CYP4F52, LOC110259328, LOC110259329

Pathway: Synthesis of (16-20)-hydroxyeicosatetraenoic acids (HETE)
Reactome R-SSC-2142816; GO: omega-hydroxylase P450 pathway (GO:0097267)

Part of: Arachidonate metabolism

References, PMID: 19244215, 10681399